# Protein homeostasis > ubiquitin-proteasome system > ubiquitin-fold protein conjugation > UFM conjugation > UFM-ligase E3 protein

Organism: Citrus clementina
Source: MapMan bin assignment (PLAZA 5.0)

Genes assigned to this bin (1):
- LOC18035298 (E3 UFM1-protein ligase 1 homolog)

Identifier: 19.2.2.6.4
Parent bin: Protein homeostasis > ubiquitin-proteasome system > ubiquitin-fold protein conjugation > UFM conjugation
